DNA replication in Microdochium bolleyi

Class: Genetic information processing. Proteins placed by automatic annotation (unreviewed entries).

Member: ribonucleoside-diphosphate reductase (EC 1.17.4.1). Genes: Micbo1qcDRAFT_168134 (A0A136IP11)
  a 2'-deoxyribonucleoside 5'-diphosphate + [thioredoxin]-disulfide + H2O = a ribonucleoside 5'-diphosphate + [thioredoxin]-dithiol [RHEA:23252]
